Glycerophospholipid metabolism in Halomonas korlensis CGMCC 1 6981 (part 2 of 2)
Subsystem of EMBL GEMs Halomonas korlensis CGMCC 1 6981, a genome-scale metabolic model of Halomonas korlensis CGMCC 1 6981. It holds 179 reactions and 28 genes.
The model file names no subsystems; reactions are grouped by the subsystem or pathway that their identifiers have in BiGG, VMH, KEGG or MetaCyc, so a group may be only a fragment of its pathway.

- Glycerol 3-phosphate + Cis-hexadec-9-enoyl-[acyl-carrier protein] (n-C16:1) -> 1-hexadec-9-enoyl-sn-glycerol 3-phosphate + Acyl carrier protein in the cytosol. Glycerol-3-phosphate acyltransferase (C16:1) (EC 2.3.1.15), encoded by WP_089796675.1.
- Glycerol 3-phosphate + Octadecanoyl-ACP (n-C18:0ACP) -> 1-octadecanoyl-sn-glycerol 3-phosphate + Acyl carrier protein in the cytosol. Glycerol-3-phosphate acyltransferase (C18:0) (EC 2.3.1.15), encoded by WP_089796675.1.
- Glycerol 3-phosphate + Cis-octadec-11-enoyl-[acyl-carrier protein] (n-C18:1) -> 1-octadec-11-enoyl-sn-glycerol 3-phosphate + Acyl carrier protein in the cytosol. Glycerol-3-phosphate acyltransferase (C18:1) (EC 2.3.1.15), encoded by WP_089796675.1.
- Glycerol 3-phosphate + NAD+ <-> Dihydroxyacetone phosphate + H+ + NADH in the cytosol. Glycerol-3-phosphate dehydrogenase (NAD) (EC 1.1.1.94), encoded by WP_089796176.1 or WP_089796786.1.
- Sn-Glycero-3-phosphoethanolamine + H2O -> Ethanolamine + Glycerol 3-phosphate + H+ in the cytosol. Glycerophosphodiester phosphodiesterase (Glycerophosphoethanolamine) (EC 3.1.4.46), encoded by WP_089792052.1 or WP_089796001.1 or WP_089796805.1.
- Glycerophosphoserine + H2O -> Glycerol 3-phosphate + H+ + L-Serine in the cytosol. Glycerophosphodiester phosphodiesterase (Glycerophosphoserine) (EC 3.1.4.46), encoded by WP_089796805.1.
- Glycerophosphoglycerol + H2O -> Glycerol + Glycerol 3-phosphate + H+ in the cytosol. Glycerophosphodiester phosphodiesterase (Glycerophosphoglycerol) (EC 3.1.4.46), encoded by WP_089792052.1 or WP_089796805.1.
- Sn-Glycero-3-phospho-1-inositol + H2O -> Glycerol 3-phosphate + H+ + Myo-Inositol in the cytosol. Glycerophosphodiester phosphodiesterase (Glycerophosphoinositol) (EC 3.1.4.44), encoded by WP_089796805.1.
- H2O + Phosphatidylglycerophosphate (didodecanoyl, n-C12:0) -> Phosphatidylglycerol (didodecanoyl, n-C12:0) + Phosphate in the periplasm. Phosphatidylglycerol phosphate phosphatase (periplasm, n-C14:0) (EC 3.1.3.27), encoded by WP_089793062.1 or WP_089795136.1.
- 2 Phosphatidylglycerol (didodecanoyl, n-C12:0) <-> Cardiolipin (tetradodecanoyl, n-C12:0) + Glycerol in the periplasm. Cardiolipin synthase (periplasmic, n-C12:0), encoded by WP_089791865.1 or WP_089795127.1 or WP_089795528.1 or WP_089796674.1 or WP_089797104.1 or WP_089797827.1.
- Cardiolipin (tetradodecanoyl, n-C12:0) + H2O -> H+ + 1,2-didodecanoyl-sn-glycerol 3-phosphate + Phosphatidylglycerol (didodecanoyl, n-C12:0) in the periplasm. Cardiolipin hydrolase (periplasm, n-C12:0), no gene assigned.
- H2O + 1,2-didodecanoyl-sn-glycerol 3-phosphate -> 1-dodecanoyl-sn-glycerol 3-phosphate + Dodecanoate (n-C12:0) + H+ in the periplasm. Phospholipase A2 (phosphatidate, n-C12:0) (periplasm) (EC 3.1.1.4), encoded by WP_089792550.1.
- 1-dodecanoyl-sn-glycerol 3-phosphate + H2O -> Dodecanoate (n-C12:0) + Glycerol 3-phosphate + H+ in the periplasm. Lysophospholipase L1 (2-acylglycerophosphotidate, n-C12:0) (periplasm) (EC 3.1.1.5), encoded by WP_089793143.1.
- H2O + Phosphatidylglycerol (didodecanoyl, n-C12:0) -> 2-Acyl-sn-glycero-3-phosphoglycerol (n-C12:0) + Dodecanoate (n-C12:0) + H+ in the periplasm. Phospholipase A1 (phosphatidylglycerol, n-C12:0) (periplasm), encoded by WP_089792550.1.
- H2O + Phosphatidylglycerol (didodecanoyl, n-C12:0) -> 1-Acyl-sn-glycero-3-phosphoglycerol (n-C12:0) + Dodecanoate (n-C12:0) + H+ in the periplasm. Phospholipase A2 (phosphatidylglycerol, n-C12:0) (periplasm), encoded by WP_089792550.1.
- 1-Acyl-sn-glycero-3-phosphoglycerol (n-C12:0) + H2O -> Dodecanoate (n-C12:0) + Glycerophosphoglycerol + H+ in the periplasm. Lysophospholipase L1 (2-acylglycerophosphoglycerol, n-C12:0) (periplasm), encoded by WP_089793143.1.
- 2 Phosphatidylglycerol (ditetradecanoyl, n-C14:0) <-> Cardiolipin (tetratetradecanoyl, n-C14:0) + Glycerol in the periplasm. Cardiolipin synthase (periplasmic, n-C14:0), encoded by WP_089795127.1 or WP_089795528.1 or WP_089796674.1 or WP_089797104.1 or WP_089797827.1.
- Cardiolipin (tetratetradecanoyl, n-C14:0) + H2O -> H+ + 1,2-ditetradecanoyl-sn-glycerol 3-phosphate + Phosphatidylglycerol (ditetradecanoyl, n-C14:0) in the periplasm. Cardiolipin hydrolase (periplasm, n-C14:0), no gene assigned.
- H2O + 1,2-ditetradecanoyl-sn-glycerol 3-phosphate -> 1-tetradecanoyl-sn-glycerol 3-phosphate + H+ + Tetradecanoate (n-C14:0) in the periplasm. Phospholipase A2 (phosphatidate, n-C14:0) (periplasm) (EC 3.1.1.4), encoded by WP_089792550.1.
- 1-tetradecanoyl-sn-glycerol 3-phosphate + H2O -> Glycerol 3-phosphate + H+ + Tetradecanoate (n-C14:0) in the periplasm. Lysophospholipase L1 (2-acylglycerophosphotidate, n-C14:0) (periplasm) (EC 3.1.1.5), encoded by WP_089793143.1.
- H2O + Phosphatidylglycerol (ditetradecanoyl, n-C14:0) -> 2-Acyl-sn-glycero-3-phosphoglycerol (n-C14:0) + H+ + Tetradecanoate (n-C14:0) in the periplasm. Phospholipase A1 (phosphatidylglycerol, n-C14:0) (periplasm), encoded by WP_089792550.1.
- H2O + Phosphatidylglycerol (ditetradecanoyl, n-C14:0) -> 1-Acyl-sn-glycero-3-phosphoglycerol (n-C14:0) + H+ + Tetradecanoate (n-C14:0) in the periplasm. Phospholipase A2 (phosphatidylglycerol, n-C14:0) (periplasm), encoded by WP_089792550.1.
- 1-Acyl-sn-glycero-3-phosphoglycerol (n-C14:0) + H2O -> Glycerophosphoglycerol + H+ + Tetradecanoate (n-C14:0) in the periplasm. Lysophospholipase L1 (2-acylglycerophosphoglycerol, n-C14:0) (periplasm), encoded by WP_089793143.1.
- 2 Phosphatidylglycerol (ditetradec-7-enoyl, n-C14:1) <-> Cardiolipin (tetratetradec-7-enoyl, n-C14:1) + Glycerol in the periplasm. Cardiolipin synthase (periplasmic, n-C14:1), encoded by WP_089795127.1 or WP_089795528.1 or WP_089796674.1 or WP_089797104.1 or WP_089797827.1.
- Cardiolipin (tetratetradec-7-enoyl, n-C14:1) + H2O -> H+ + 1,2-ditetradec-7-enoyl-sn-glycerol 3-phosphate + Phosphatidylglycerol (ditetradec-7-enoyl, n-C14:1) in the periplasm. Cardiolipin hydrolase (periplasm, n-C14:1), no gene assigned.
- H2O + 1,2-ditetradec-7-enoyl-sn-glycerol 3-phosphate -> 1-tetradec-7-enoyl-sn-glycerol 3-phosphate + H+ + Tetradecenoate (n-C14:1) in the periplasm. Phospholipase A2 (phosphatidate, n-C14:1) (periplasm) (EC 3.1.1.4), encoded by WP_089792550.1.
- 1-tetradec-7-enoyl-sn-glycerol 3-phosphate + H2O -> Glycerol 3-phosphate + H+ + Tetradecenoate (n-C14:1) in the periplasm. Lysophospholipase L1 (2-acylglycerophosphotidate, n-C14:1) (periplasm) (EC 3.1.1.5), encoded by WP_089793143.1.
- H2O + Phosphatidylglycerol (ditetradec-7-enoyl, n-C14:1) -> 2-Acyl-sn-glycero-3-phosphoglycerol (n-C14:1) + H+ + Tetradecenoate (n-C14:1) in the periplasm. Phospholipase A1 (phosphatidylglycerol, n-C14:1) (periplasm), encoded by WP_089792550.1.
- H2O + Phosphatidylglycerol (ditetradec-7-enoyl, n-C14:1) -> 1-Acyl-sn-glycero-3-phosphoglycerol (n-C14:1) + H+ + Tetradecenoate (n-C14:1) in the periplasm. Phospholipase A2 (phosphatidylglycerol, n-C14:1) (periplasm), encoded by WP_089792550.1.
- 1-Acyl-sn-glycero-3-phosphoglycerol (n-C14:1) + H2O -> Glycerophosphoglycerol + H+ + Tetradecenoate (n-C14:1) in the periplasm. Lysophospholipase L1 (2-acylglycerophosphoglycerol, n-C14:1) (periplasm), encoded by WP_089793143.1.
- 2 Phosphatidylglycerol (dihexadecanoyl, n-C16:0) <-> Cardiolipin (tetrahexadecanoyl, n-C16:0) + Glycerol in the periplasm. Cardiolipin synthase (periplasmic, n-C16:0), encoded by WP_089791865.1 or WP_089795127.1 or WP_089795528.1 or WP_089796674.1 or WP_089797104.1 or WP_089797827.1.
- Cardiolipin (tetrahexadecanoyl, n-C16:0) + H2O -> H+ + 1,2-dihexadecanoyl-sn-glycerol 3-phosphate + Phosphatidylglycerol (dihexadecanoyl, n-C16:0) in the periplasm. Cardiolipin hydrolase (periplasm, n-C16:0), no gene assigned.
- H2O + 1,2-dihexadecanoyl-sn-glycerol 3-phosphate -> 1-hexadecanoyl-sn-glycerol 3-phosphate + H+ + Hexadecanoate (n-C16:0) in the periplasm. Phospholipase A2 (phosphatidate, n-C16:0) (periplasm) (EC 3.1.1.4), encoded by WP_089792550.1.
- 1-hexadecanoyl-sn-glycerol 3-phosphate + H2O -> Glycerol 3-phosphate + H+ + Hexadecanoate (n-C16:0) in the periplasm. Lysophospholipase L1 (2-acylglycerophosphotidate, n-C16:0) (periplasm) (EC 3.1.1.5), encoded by WP_089793143.1.
- H2O + Phosphatidylglycerol (dihexadecanoyl, n-C16:0) -> 2-Acyl-sn-glycero-3-phosphoglycerol (n-C16:0) + H+ + Hexadecanoate (n-C16:0) in the periplasm. Phospholipase A1 (phosphatidylglycerol, n-C16:0) (periplasm), encoded by WP_089792550.1.
- H2O + Phosphatidylglycerol (dihexadecanoyl, n-C16:0) -> 1-Acyl-sn-glycero-3-phosphoglycerol (n-C16:0) + H+ + Hexadecanoate (n-C16:0) in the periplasm. Phospholipase A2 (phosphatidylglycerol, n-C16:0) (periplasm), encoded by WP_089792550.1.
- 1-Acyl-sn-glycero-3-phosphoglycerol (n-C16:0) + H2O -> Glycerophosphoglycerol + H+ + Hexadecanoate (n-C16:0) in the periplasm. Lysophospholipase L1 (2-acylglycerophosphoglycerol, n-C16:0) (periplasm), encoded by WP_089793143.1.
- 2 Phosphatidylglycerol (dihexadec-9-enoyl, n-C16:1) <-> Cardiolipin (tetrahexadec-9-enoyl, n-C16:1) + Glycerol in the periplasm. Cardiolipin synthase (periplasmic, n-C16:1), encoded by WP_089791865.1 or WP_089795127.1 or WP_089795528.1 or WP_089796674.1 or WP_089797104.1 or WP_089797827.1.
- Cardiolipin (tetrahexadec-9-enoyl, n-C16:1) + H2O -> H+ + 1,2-dihexadec-9-enoyl-sn-glycerol 3-phosphate + Phosphatidylglycerol (dihexadec-9-enoyl, n-C16:1) in the periplasm. Cardiolipin hydrolase (periplasm, n-C16:1), no gene assigned.
- H2O + 1,2-dihexadec-9-enoyl-sn-glycerol 3-phosphate -> 1-hexadec-9-enoyl-sn-glycerol 3-phosphate + H+ + Hexadecenoate (n-C16:1) in the periplasm. Phospholipase A2 (phosphatidate, n-C16:1) (periplasm), encoded by WP_089792550.1.
- 1-hexadec-9-enoyl-sn-glycerol 3-phosphate + H2O -> Glycerol 3-phosphate + H+ + Hexadecenoate (n-C16:1) in the periplasm. Lysophospholipase L1 (2-acylglycerophosphotidate, n-C16:1) (periplasm), encoded by WP_089793143.1.
- H2O + Phosphatidylglycerol (dihexadec-9-enoyl, n-C16:1) -> 2-Acyl-sn-glycero-3-phosphoglycerol (n-C16:1) + H+ + Hexadecenoate (n-C16:1) in the periplasm. Phospholipase A1 (phosphatidylglycerol, n-C16:1) (periplasm), encoded by WP_089792550.1.
- H2O + Phosphatidylglycerol (dihexadec-9-enoyl, n-C16:1) -> 1-Acyl-sn-glycero-3-phosphoglycerol (n-C16:1) + H+ + Hexadecenoate (n-C16:1) in the periplasm. Phospholipase A2 (phosphatidylglycerol, n-C16:1) (periplasm), encoded by WP_089792550.1.
- 1-Acyl-sn-glycero-3-phosphoglycerol (n-C16:1) + H2O -> Glycerophosphoglycerol + H+ + Hexadecenoate (n-C16:1) in the periplasm. Lysophospholipase L1 (2-acylglycerophosphoglycerol, n-C16:1) (periplasm), encoded by WP_089793143.1.
- 2 Phosphatidylglycerol (dioctadecanoyl, n-C18:0) <-> Cardiolipin (tetraoctadecanoyl, n-C18:0) + Glycerol in the periplasm. Cardiolipin synthase (periplasmic, n-C18:0), encoded by WP_089791865.1 or WP_089795127.1 or WP_089795528.1 or WP_089796674.1 or WP_089797104.1 or WP_089797827.1.
- Cardiolipin (tetraoctadecanoyl, n-C18:0) + H2O -> H+ + 1,2-dioctadecanoyl-sn-glycerol 3-phosphate + Phosphatidylglycerol (dioctadecanoyl, n-C18:0) in the periplasm. Cardiolipin hydrolase (periplasm, n-C18:0), no gene assigned.
- H2O + 1,2-dioctadecanoyl-sn-glycerol 3-phosphate -> 1-octadecanoyl-sn-glycerol 3-phosphate + H+ + Octadecanoate (n-C18:0) in the periplasm. Phospholipase A2 (phosphatidate, n-C18:0) (periplasm) (EC 3.1.1.4), encoded by WP_089792550.1.
- 1-octadecanoyl-sn-glycerol 3-phosphate + H2O -> Glycerol 3-phosphate + H+ + Octadecanoate (n-C18:0) in the periplasm. Lysophospholipase L1 (2-acylglycerophosphotidate, n-C18:0) (periplasm) (EC 3.1.1.5), encoded by WP_089793143.1.
- H2O + Phosphatidylglycerol (dioctadecanoyl, n-C18:0) -> 2-Acyl-sn-glycero-3-phosphoglycerol (n-C18:0) + H+ + Octadecanoate (n-C18:0) in the periplasm. Phospholipase A1 (phosphatidylglycerol, n-C18:0) (periplasm), encoded by WP_089792550.1.
- H2O + Phosphatidylglycerol (dioctadecanoyl, n-C18:0) -> 1-Acyl-sn-glycero-3-phosphoglycerol (n-C18:0) + H+ + Octadecanoate (n-C18:0) in the periplasm. Phospholipase A2 (phosphatidylglycerol, n-C18:0) (periplasm), encoded by WP_089792550.1.
- 1-Acyl-sn-glycero-3-phosphoglycerol (n-C18:0) + H2O -> Glycerophosphoglycerol + H+ + Octadecanoate (n-C18:0) in the periplasm. Lysophospholipase L1 (2-acylglycerophosphoglycerol, n-C18:0) (periplasm), encoded by WP_089793143.1.
- 2 Phosphatidylglycerol (dioctadec-11-enoyl, n-C18:1) <-> Cardiolipin (tetraoctadec-11-enoyl, n-C18:1) + Glycerol in the periplasm. Cardiolipin synthase (periplasmic, n-C18:1), encoded by WP_089791865.1 or WP_089795127.1 or WP_089795528.1 or WP_089796674.1 or WP_089797104.1 or WP_089797827.1.
- Cardiolipin (tetraoctadec-11-enoyl, n-C18:1) + H2O -> H+ + 1,2-dioctadec-11-enoyl-sn-glycerol 3-phosphate + Phosphatidylglycerol (dioctadec-11-enoyl, n-C18:1) in the periplasm. Cardiolipin hydrolase (periplasm, n-C18:1), no gene assigned.
- H2O + 1,2-dioctadec-11-enoyl-sn-glycerol 3-phosphate -> 1-octadec-11-enoyl-sn-glycerol 3-phosphate + H+ + Octadecenoate (n-C18:1) in the periplasm. Phospholipase A2 (phosphatidate, n-C18:1) (periplasm), encoded by WP_089792550.1.
- 1-octadec-11-enoyl-sn-glycerol 3-phosphate + H2O -> Glycerol 3-phosphate + H+ + Octadecenoate (n-C18:1) in the periplasm. Lysophospholipase L1 (2-acylglycerophosphotidate, n-C18:1) (periplasm), encoded by WP_089793143.1.
- H2O + Phosphatidylglycerol (dioctadec-11-enoyl, n-C18:1) -> 2-Acyl-sn-glycero-3-phosphoglycerol (n-C18:1) + H+ + Octadecenoate (n-C18:1) in the periplasm. Phospholipase A1 (phosphatidylglycerol, n-C18:1) (periplasm), encoded by WP_089792550.1.
- H2O + Phosphatidylglycerol (dioctadec-11-enoyl, n-C18:1) -> 1-Acyl-sn-glycero-3-phosphoglycerol (n-C18:1) + H+ + Octadecenoate (n-C18:1) in the periplasm. Phospholipase A2 (phosphatidylglycerol, n-C18:1) (periplasm), encoded by WP_089792550.1.
- 1-Acyl-sn-glycero-3-phosphoglycerol (n-C18:1) + H2O -> Glycerophosphoglycerol + H+ + Octadecenoate (n-C18:1) in the periplasm. Lysophospholipase L1 (2-acylglycerophosphoglycerol, n-C18:1) (periplasm), encoded by WP_089793143.1.
- H2O + Phosphatidylglycerophosphate (ditetradecanoyl, n-C14:0) -> Phosphatidylglycerol (ditetradecanoyl, n-C14:0) + Phosphate in the periplasm. Phosphatidylglycerol phosphate phosphatase (periplasm, n-C14:0), encoded by WP_089795136.1.
- H2O + Phosphatidylglycerophosphate (ditetradec-7-enoyl, n-C14:1) -> Phosphatidylglycerol (ditetradec-7-enoyl, n-C14:1) + Phosphate in the periplasm. Phosphatidylglycerol phosphate phosphatase (periplasm, n-C14:1), encoded by WP_089795136.1.
- H2O + Phosphatidylglycerophosphate (dihexadecanoyl, n-C16:0) -> Phosphatidylglycerol (dihexadecanoyl, n-C16:0) + Phosphate in the periplasm. Phosphatidylglycerol phosphate phosphatase (periplasm, n-C16:0) (EC 3.1.3.27), encoded by WP_089793062.1 or WP_089795136.1.
- H2O + Phosphatidylglycerophosphate (dihexadec-9-enoyl, n-C16:1) -> Phosphatidylglycerol (dihexadec-9-enoyl, n-C16:1) + Phosphate in the periplasm. Phosphatidylglycerol phosphate phosphatase (periplasm, n-C16:1) (EC 3.1.3.27), encoded by WP_089793062.1 or WP_089795136.1.
- H2O + Phosphatidylglycerophosphate (dioctadecanoyl, n-C18:0) -> Phosphatidylglycerol (dioctadecanoyl, n-C18:0) + Phosphate in the periplasm. Phosphatidylglycerol phosphate phosphatase (periplasm, n-C18:0) (EC 3.1.3.27), encoded by WP_089793062.1 or WP_089795136.1.
- H2O + Phosphatidylglycerophosphate (dioctadec-11-enoyl, n-C18:1) -> Phosphatidylglycerol (dioctadec-11-enoyl, n-C18:1) + Phosphate in the periplasm. Phosphatidylglycerol phosphate phosphatase (periplasm, n-C18:1) (EC 3.1.3.27), encoded by WP_089793062.1 or WP_089795136.1.
- H2O + Phosphatidylethanolamine (didodecanoyl, n-C12:0) -> 2-Acyl-sn-glycero-3-phosphoethanolamine (n-C12:0) + Dodecanoate (n-C12:0) + H+ in the periplasm. Phospholipase A1 (phosphatidylethanolamine, n-C12:0) (periplasm), encoded by WP_089792550.1.
- H2O + Phosphatidylethanolamine (ditetradecanoyl, n-C14:0) -> 2-Acyl-sn-glycero-3-phosphoethanolamine (n-C14:0) + H+ + Tetradecanoate (n-C14:0) in the periplasm. Phospholipase A1 (phosphatidylethanolamine, n-C14:0) (periplasm), encoded by WP_089792550.1.
- H2O + Phosphatidylethanolamine (ditetradec-7-enoyl, n-C14:1) -> 2-Acyl-sn-glycero-3-phosphoethanolamine (n-C14:1) + H+ + Tetradecenoate (n-C14:1) in the periplasm. Phospholipase A1 (phosphatidylethanolamine, n-C14:1) (periplasm), encoded by WP_089792550.1.
- H2O + Phosphatidylethanolamine (dihexadecanoyl, n-C16:0) -> 2-Acyl-sn-glycero-3-phosphoethanolamine (n-C16:0) + H+ + Hexadecanoate (n-C16:0) in the periplasm. Phospholipase A1 (phosphatidylethanolamine, n-C16:0) (periplasm) (EC 3.1.1.32), encoded by WP_089792550.1.
- H2O + Phosphatidylethanolamine (dihexadec-9enoyl, n-C16:1) -> 2-Acyl-sn-glycero-3-phosphoethanolamine (n-C16:1) + H+ + Hexadecenoate (n-C16:1) in the periplasm. Phospholipase A1 (phosphatidylethanolamine, n-C16:1) (periplasm), encoded by WP_089792550.1.
- H2O + Phosphatidylethanolamine (dioctadecanoyl, n-C18:0) -> 2-Acyl-sn-glycero-3-phosphoethanolamine (n-C18:0) + H+ + Octadecanoate (n-C18:0) in the periplasm. Phospholipase A1 (phosphatidylethanolamine, n-C18:0) (periplasm) (EC 3.1.1.32), encoded by WP_089792550.1.
- H2O + Phosphatidylethanolamine (dioctadec-11-enoyl, n-C18:1) -> 2-Acyl-sn-glycero-3-phosphoethanolamine (n-C18:1) + H+ + Octadecenoate (n-C18:1) in the periplasm. Phospholipase A1 (phosphatidylethanolamine, n-C18:1) (periplasm), encoded by WP_089792550.1.
- H2O + Phosphatidylethanolamine (didodecanoyl, n-C12:0) -> 1-Acyl-sn-glycero-3-phosphoethanolamine (n-C12:0) + Dodecanoate (n-C12:0) + H+ in the periplasm. Phospholipase A2 (phosphatidylethanolamine, n-C12:0) (periplasm), encoded by WP_089792550.1.
- 1-Acyl-sn-glycero-3-phosphoethanolamine (n-C12:0) + H2O -> Dodecanoate (n-C12:0) + Sn-Glycero-3-phosphoethanolamine + H+ in the periplasm. Lysophospholipase L1 (2-acylglycerophosphoethanolamine, n-C12:0) (periplasm), encoded by WP_089793143.1.
- H2O + Phosphatidylethanolamine (ditetradecanoyl, n-C14:0) -> 1-Acyl-sn-glycero-3-phosphoethanolamine (n-C14:0) + H+ + Tetradecanoate (n-C14:0) in the periplasm. Phospholipase A2 (phosphatidylethanolamine, n-C14:0) (periplasm), encoded by WP_089792550.1.
- 1-Acyl-sn-glycero-3-phosphoethanolamine (n-C14:0) + H2O -> Sn-Glycero-3-phosphoethanolamine + H+ + Tetradecanoate (n-C14:0) in the periplasm. Lysophospholipase L1 (2-acylglycerophosphoethanolamine, n-C14:0) (periplasm), encoded by WP_089793143.1.
- H2O + Phosphatidylethanolamine (ditetradec-7-enoyl, n-C14:1) -> 1-Acyl-sn-glycero-3-phosphoethanolamine (n-C14:1) + H+ + Tetradecenoate (n-C14:1) in the periplasm. Phospholipase A2 (phosphatidylethanolamine, n-C14:1) (periplasm), encoded by WP_089792550.1.
- 1-Acyl-sn-glycero-3-phosphoethanolamine (n-C14:1) + H2O -> Sn-Glycero-3-phosphoethanolamine + H+ + Tetradecenoate (n-C14:1) in the periplasm. Lysophospholipase L1 (2-acylglycerophosphoethanolamine, n-C14:1) (periplasm), encoded by WP_089793143.1.
- H2O + Phosphatidylethanolamine (dihexadecanoyl, n-C16:0) -> 1-Acyl-sn-glycero-3-phosphoethanolamine (n-C16:0) + H+ + Hexadecanoate (n-C16:0) in the periplasm. Phospholipase A2 (phosphatidylethanolamine, n-C16:0) (periplasm), encoded by WP_089792550.1.
- 1-Acyl-sn-glycero-3-phosphoethanolamine (n-C16:0) + H2O -> Sn-Glycero-3-phosphoethanolamine + H+ + Hexadecanoate (n-C16:0) in the periplasm. Lysophospholipase L1 (2-acylglycerophosphoethanolamine, n-C16:0) (periplasm), encoded by WP_089793143.1.
- H2O + Phosphatidylethanolamine (dihexadec-9enoyl, n-C16:1) -> 1-Acyl-sn-glycero-3-phosphoethanolamine (n-C16:1) + H+ + Hexadecenoate (n-C16:1) in the periplasm. Phospholipase A2 (phosphatidylethanolamine, n-C16:1) (periplasm), encoded by WP_089792550.1.
- 1-Acyl-sn-glycero-3-phosphoethanolamine (n-C16:1) + H2O -> Sn-Glycero-3-phosphoethanolamine + H+ + Hexadecenoate (n-C16:1) in the periplasm. Lysophospholipase L1 (2-acylglycerophosphoethanolamine, n-C16:1) (periplasm), encoded by WP_089793143.1.
- H2O + Phosphatidylethanolamine (dioctadecanoyl, n-C18:0) -> 1-Acyl-sn-glycero-3-phosphoethanolamine (n-C18:0) + H+ + Octadecanoate (n-C18:0) in the periplasm. Phospholipase A2 (phosphatidylethanolamine, n-C18:0) (periplasm), encoded by WP_089792550.1.
- 1-Acyl-sn-glycero-3-phosphoethanolamine (n-C18:0) + H2O -> Sn-Glycero-3-phosphoethanolamine + H+ + Octadecanoate (n-C18:0) in the periplasm. Lysophospholipase L1 (2-acylglycerophosphoethanolamine, n-C18:0) (periplasm), encoded by WP_089793143.1.
- H2O + Phosphatidylethanolamine (dioctadec-11-enoyl, n-C18:1) -> 1-Acyl-sn-glycero-3-phosphoethanolamine (n-C18:1) + H+ + Octadecenoate (n-C18:1) in the periplasm. Phospholipase A2 (phosphatidylethanolamine, n-C18:1) (periplasm), encoded by WP_089792550.1.
- 1-Acyl-sn-glycero-3-phosphoethanolamine (n-C18:1) + H2O -> Sn-Glycero-3-phosphoethanolamine + H+ + Octadecenoate (n-C18:1) in the periplasm. Lysophospholipase L1 (2-acylglycerophosphoethanolamine, n-C18:1) (periplasm), encoded by WP_089793143.1.